Organism: Candidatus Schneideria nysicola, genome GCF_019923565.1 (Gammaproteobacteria); 2 of 3 orthologous groups of one pathway present.

- LipA, Lipoate synthase (COG0320; EC 2.8.1.8): KEC37_RS02680 (WP_223139568.1, 305 aa)
  [[Fe-S] cluster scaffold protein carrying a second [4Fe-4S](2+) cluster] + N(6)-octanoyl-L-lysyl-[protein] + 2 oxidized [2Fe-2S]-[ferredoxin] + 2 S-adenosyl-L-methionine + 4 H(+) = [[Fe-S] cluster scaffold protein] + N(6)-[(R)-dihydrolipoyl]-L-lysyl-[protein] + 4 Fe(3+) + 2 hydrogen sulfide + 2 5'-deoxyadenosine + 2 L-methionine + 2 reduced [2Fe-2S]-[ferredoxin]
- LipB, Lipoate-protein ligase B (COG0321; EC 2.3.1.181): KEC37_RS02675 (WP_246778195.1, 217 aa)
  octanoyl-[ACP] + L-lysyl-[protein] = N(6)-octanoyl-L-lysyl-[protein] + holo-[ACP] + H(+)
Not found in this genome: LplA (COG0095)

Pathway or system: Lipoate biosynthesis.
